Amino acid metabolism > degradation > branched-chain amino acid > leucine
Avicennia marina, MapMan bin assignment (PLAZA 5.0)

Identifier: 4.2.7.5
Parent bin: Amino acid metabolism > degradation > branched-chain amino acid
Child terms with annotated genes: Amino acid metabolism > degradation > branched-chain amino acid > leucine > hydroxymethylglutaryl-CoA lyase (1); Amino acid metabolism > degradation > branched-chain amino acid > leucine > methylglutaconyl-CoA hydratase (1)

Amino acid metabolism > degradation > branched-chain amino acid > leucine > hydroxymethylglutaryl-CoA lyase (1):
MSTRG.18472

Amino acid metabolism > degradation > branched-chain amino acid > leucine > methylglutaconyl-CoA hydratase (1):
- MSTRG.950
